One subsystem of Path2Models BMID000000141455, a genome-scale metabolic model of Apis mellifera: 20 reactions and 20 genes.
The model assigns no subsystems; reactions are grouped by the KEGG pathway of their KEGG reaction, so a group may be only a fragment of its pathway. Arrows are two-way because the pipeline did not curate directions.

reaction | equation | compartment | EC | gene rule | PMID
alpha-D-Glucose 6-phosphate ketol-isomerase | beta-D-fructofuranose 6-phosphate(2-) ⇌ alpha-D-glucose 6-phosphate(2-) | intracellular | 5.3.1.9 | Pgi | -
alpha-D-Glucose 1-phosphate 1,6-phosphomutase | alpha-D-glucose 6-phosphate(2-) ⇌ alpha-D-glucose 1-phosphate(2-) | intracellular | 5.4.2.10, 5.4.2.2, 5.4.2.5, 5.4.2.6, 5.4.2.8 | Pgm1 or Pgm2a | -
UTP:alpha-D-glucose-1-phosphate uridylyltransferase | H(+) + diphosphate(3-) + UDP-D-glucose(2-) ⇌ H(+) + UTP (3-) + alpha-D-glucose 1-phosphate(2-) | intracellular | 2.7.7.9 | UGP | -
1,4-alpha-D-Glucan:orthophosphate alpha-D-glucosyltransferase | linear maltodextrin + alpha-D-glucose 1-phosphate(2-) ⇌ starch + phosphate | intracellular | 2.4.1.1 | LOC409267 | -
1,4-alpha-D-Glucan:1,4-alpha-D-glucan 6-alpha-D-(1,4-alpha-D-glucano)-transferase | linear maltodextrin ⇌ starch | intracellular | 2.4.1.18 | AGBE | -
1,4-alpha-D-Glucan glucanohydrolase | starch ⇌ starch + H2O | intracellular | 3.2.1.1 | LOC406114 | -
ATP:alpha-D-glucose 6-phosphotransferase | H(+) + alpha-D-glucose 6-phosphate(2-) + ADP ⇌ ATP + alpha-D-glucose | intracellular | 2.7.1.1, 2.7.1.2 | Hex-A | -
sucrose alpha-glucohydrolase | sucrose + H2O ⇌ beta-D-fructofuranose + alpha-D-glucose | intracellular | 3.2.1.20, 3.2.1.21, 3.2.1.22, 3.2.1.26, 3.2.1.48 | LOC409365 or Hbg2 | -
maltose glucohydrolase | maltose + H2O ⇌ 2 alpha-D-glucose | intracellular | 3.2.1.20 | LOC409365 or Hbg2 | -
alpha-D-Glucose 6-phosphate phosphohydrolase | H2O + alpha-D-glucose 6-phosphate(2-) ⇌ phosphate + alpha-D-glucose | intracellular | 3.1.3.9 | Hex-A | -
ATP:D-fructose 6-phosphotransferase | H(+) + ADP + beta-D-fructofuranose 6-phosphate(2-) ⇌ beta-D-fructofuranose + ATP | intracellular | 2.7.1.1, 2.7.1.4 | Hex-A | -
UDPglucose:D-glucose-6-phosphate 1-alpha-D-glucosyltransferase | H(+) + UDP + alpha,alpha-trehalose 6-phosphate(2-) ⇌ alpha-D-glucose 6-phosphate(2-) + UDP-D-glucose(2-) | intracellular | 2.4.1.15 | Tps1 | -
UDP-glucose:NAD+ 6-oxidoreductase | H2O + UDP-D-glucose(2-) + 2 NAD(+) ⇌ 3 H(+) + 2 NADH(2-) + UDP-alpha-D-glucuronate(3-) | intracellular | 1.1.1.22 | sgl | -
UDPglucuronate beta-D-glucuronosyltransferase (acceptor-unspecific) | acceptor beta-D-glucuronoside + UDP ⇌ a primary alcohol + UDP-alpha-D-glucuronate(3-) | intracellular | 2.4.1.17 | LOC408788 or 409304 or LOC411021 | -
beta-D-glucuronoside glucuronosohydrolase | acceptor beta-D-glucuronoside + H2O ⇌ D-glucopyranuronate + a primary alcohol | intracellular | 3.2.1.31 | LOC409814 | -
UDP-D-glucuronate carboxy-lyase (UDP-D-xylose-forming) | H(+) + UDP-alpha-D-glucuronate(3-) ⇌ CO(2) + UDP-alpha-D-xylose | intracellular | 4.1.1.35 | Uxs | -
UDP-glucose:glycogen 4-alpha-D-glucosyltransferase | UDP + linear maltodextrin ⇌ UDP-D-glucose(2-) + linear maltodextrin | intracellular | 2.4.1.11 | GlyS | -
1,4-alpha-D-Glucan:1,4-alpha-D-glucan 4-alpha-D-glycosyltransferase | maltose ⇌ D-glucopyranose + linear maltodextrin | intracellular | 2.4.1.25 | LOC409365 or Hbg2 | -
alpha,alpha-trehalose glucohydrolase | alpha,alpha-trehalose + H2O ⇌ 2 D-glucopyranose | intracellular | 3.2.1.28 | LOC410484 or LOC410795 | -
Trehalose-6-phosphate phosphohydrolase | H2O + alpha,alpha-trehalose 6-phosphate(2-) ⇌ alpha,alpha-trehalose + phosphate | intracellular | 3.1.3.12 | Tps1 | -

Genes: Pgi, Pgm1, Pgm2a, Hex-A, LOC409814, UGP, LOC408788, 409304, LOC411021, sgl, LOC409365, Hbg2, Uxs, Tps1, GlyS, AGBE, LOC410484, LOC410795, LOC406114, LOC409267

Subsystem: Starch and sucrose metabolism